IMP biosynthesis via salvage pathway in Pontibacter fetidus

Class: Purine metabolism. Proteins placed by automatic annotation (unreviewed entries).

Sub-pathway: IMP from hypoxanthine
Step 1 of 1: hypoxanthine phosphoribosyltransferase (EC 2.4.2.8). Genes: hpt (GWO68_04230, A0A6B2GW15)
  IMP + diphosphate = hypoxanthine + 5-phospho-alpha-D-ribose 1-diphosphate [RHEA:17973]
  GMP + diphosphate = guanine + 5-phospho-alpha-D-ribose 1-diphosphate [RHEA:25424]
